MapMan bin: RNA processing > RNA homeostasis > non-canonical RNA decapping and decay > exoribonuclease (RAT1/XRN2)
Species: Zea mays
Database: MapMan bin assignment (MapMan store resource 537)
Identifier: 16.4.4.2
Parent bin: RNA processing > RNA homeostasis > non-canonical RNA decapping and decay

Genes assigned to this bin (2):
- LOC100501093 (uncharacterized LOC100501093)
- LOC103649964 (5'-3' exoribonuclease 3)
